# Multi-process regulation > phosphatidylinositol and inositol phosphate system > degradation > phosphoinositide 3-phosphatase (PTEN)

Organism: Oryza sativa ssp. indica
Source: MapMan bin assignment (PLAZA 5.0)

Genes assigned to this bin (1):
- OsR498G1221372600.01

Identifier: 27.5.2.5
Parent bin: Multi-process regulation > phosphatidylinositol and inositol phosphate system > degradation
